MapMan bin: Vesicle trafficking > post-Golgi trafficking > vesicle tethering > Golgin-mediated tethering > golgin (GC2)
Species: Lupinus albus
Database: MapMan bin assignment (PLAZA 5.0)
Identifier: 22.3.4.10.4
Parent bin: Vesicle trafficking > post-Golgi trafficking > vesicle tethering > Golgin-mediated tethering

Genes assigned to this bin (2):
- Lalb_Chr05g0221751
- Lalb_Chr16g0387081
